Organism: Alectura lathami. Proteins placed by automatic annotation (unreviewed entries).

Sub-pathway: pyridoxal 5'-phosphate from pyridoxal
Step 1 of 1: pyridoxal kinase (EC 2.7.1.35). Genes: Pdxk (ALELAT_R13273, A0A7L0WUH1)
  pyridoxal + ATP = pyridoxal 5'-phosphate + ADP + H(+) [RHEA:10224]
  pyridoxine + ATP = pyridoxine 5'-phosphate + ADP + H(+) [RHEA:25108]
  pyridoxamine + ATP = pyridoxamine 5'-phosphate + ADP + H(+) [RHEA:25104]

Not placed at a step:
Other members. Genes: Pnpo (ALELAT_R05604, A0A7L0W3R7)

Pathway: pyridoxal 5'-phosphate salvage (cofactor metabolism) in Alectura lathami.
